Organism: Hordeum vulgare
Source: MapMan bin assignment (PLAZA 5.0)

Subunit alpha (4):
Horvu_MOREX_1H01G366300, Horvu_MOREX_2H01G096900, Horvu_MOREX_3H01G633400, Horvu_MOREX_4H01G505700

Subunit beta (8):
Horvu_MOREX_1H01G101800 Horvu_MOREX_1H01G265200 Horvu_MOREX_1H01G508000 Horvu_MOREX_4H01G078900 Horvu_MOREX_4H01G546300 Horvu_MOREX_5H01G081200 Horvu_MOREX_5H01G265800 Horvu_MOREX_5H01G729300

MapMan bin: Protein homeostasis > protein quality control > ribosome-associated chaperone activities > NAC chaperone heterodimer
Identifier: 19.1.2.1
Parent bin: Protein homeostasis > protein quality control > ribosome-associated chaperone activities
Child terms with annotated genes: Protein homeostasis > protein quality control > ribosome-associated chaperone activities > NAC chaperone heterodimer > subunit alpha (4); Protein homeostasis > protein quality control > ribosome-associated chaperone activities > NAC chaperone heterodimer > subunit beta (8)
